Pathway: RNA degradation - Enterobacter soli
KEGG pathway eas03018
Organism: Enterobacter soli (Prokaryotes > Bacteria > Enterobacteria > Enterobacter)
Derived from the reference map by orthology, which does not show that the pathway is active here.
Class: Genetic Information Processing > Folding, sorting and degradation

The correct processing, quality control and turnover of cellular RNA molecules are critical to many aspects in the expression of genetic information. In eukaryotes, two major pathways of mRNA decay exist and both pathways are initiated by poly(A) shortening of the mRNA. In the 5' to 3' pathway, this is followed by decapping which then permits the 5' to 3' exonucleolytic degradation of transcripts. In the 3' to 5' pathway, the exosome, a large multisubunit complex, plays a key role. The exosome exists in archaeal cells, too. In bacteria, endoribonuclease E, a key enzyme involved in RNA decay and processing, organizes a protein complex called degradosome. RNase E or R interacts with the phosphate-dependent exoribonuclease polynucleotide phosphorylase, DEAD-box helicases, and additional factors in the RNA-degrading complex.

## Genes
Entas_3519: RNA pyrophosphohydrolase [K08311; EC 3.6.1.-]
Entas_1618: ribonuclease, Rne/Rng family [K08300; EC 3.1.26.12]
Entas_4288: ATP-dependent RNA helicase rhlB [K03732; EC 5.6.2.7]
Entas_3480: Enolase [K01689; EC 4.2.1.11]
Entas_3830: Polyribonucleotide nucleotidyltransferase [K00962; EC 2.7.7.8]
Entas_1271: DEAD/DEAH box helicase domain protein [K11927; EC 5.6.2.7]
Entas_0398: ribonuclease R [K12573; EC 3.1.13.1]
Entas_3828: DEAD/DEAH box helicase domain protein [K05592; EC 5.6.2.7]
Entas_4257: ATP-dependent DNA helicase RecQ [K03654; EC 5.6.2.4]
Entas_4286: transcription termination factor Rho [K03628]
Entas_4352: 6-phosphofructokinase [K00850; EC 2.7.1.11]
Entas_0627: Chaperone protein dnaK [K04043]
Entas_0364: 60 kDa chaperonin [K04077; EC 5.6.1.7]
Entas_0391: Protein hfq [K03666]
Entas_3205: Polyphosphate kinase [K00937; EC 2.7.4.1]
Entas_2216: polyphosphate kinase 2 [K22468; EC 2.7.4.34]
Entas_0737: poly(A) polymerase [K00970; EC 2.7.7.19]
